Protoheme biosynthesis in Acanthopleuribacter pedis

Class: Porphyrin-containing compound metabolism. Proteins placed by automatic annotation (unreviewed entries).

Sub-pathway: protoheme from protoporphyrin-IX
Step 1 of 1: protoporphyrin ferrochelatase (EC 4.98.1.1); coproporphyrin ferrochelatase (EC 4.99.1.9). Genes: hemH (J3U88_10790, A0A8J7Q4C1)
  heme b + 2 H(+) = protoporphyrin IX + Fe(2+) [RHEA:22584]
  Fe-coproporphyrin III + 2 H(+) = coproporphyrin III + Fe(2+) [RHEA:49572]
